MapMan bin: Protein biosynthesis > ribosome biogenesis > large ribosomal subunit (LSU) > LSU proteome > component RPL12
Species: Capsicum annuum
Database: MapMan bin assignment (PLAZA 5.0)
Identifier: 17.1.2.1.12
Parent bin: Protein biosynthesis > ribosome biogenesis > large ribosomal subunit (LSU) > LSU proteome

Genes assigned to this bin (1):
- CAN.G1001.44
